NAD Metabolism in Desulfatirhabdium butyrativorans DSM 18734
Subsystem of EMBL GEMs Desulfatirhabdium butyrativorans DSM 18734, a genome-scale metabolic model of Desulfatirhabdium butyrativorans DSM 18734. It holds 6 reactions and 3 genes.
The model file names no subsystems; reactions are grouped by the subsystem or pathway that their identifiers have in BiGG, VMH, KEGG or MetaCyc, so a group may be only a fragment of its pathway.

reaction | equation | compartment | EC | gene rule | PMID
NADS2: Nicotinate-mononucleotide adenylyltransferase | ATP + Deamino-NAD+ + L-Glutamine + H2O -> AMP + L-Glutamate + H+ + Nicotinamide adenine dinucleotide + Diphosphate | cytosol | 6.3.5.1 | WP_028323536.1 | -
NMNHYD: Nicotinamide ribonucleotide phosphohydrolase | H2O + NMN -> Phosphate + N Ribosylnicotinamide C11H15N2O5 | cytosol | 3.1.3.5 | WP_028325217.1 | -
PNP: Purine nucleoside phosphorylase | Phosphate + N Ribosylnicotinamide C11H15N2O5 <-> H+ + Nicotinamide + Alpha-D-Ribose 1-phosphate | cytosol | 2.4.2.1 | WP_051328078.1 | -
NP1: Nucleotide phosphatase | H+ + Nicotinate + Alpha-D-Ribose 1-phosphate -> Phosphate + Nicotinate D-ribonucleoside | cytosol | 2.4.2.1 | WP_051328078.1 | -
NICRNS: Nicotinate D-ribonucleotide synthase (ATP) | ATP + Nicotinate D-ribonucleoside -> ADP + H+ + Nicotinate D-ribonucleotide | cytosol | 2.7.1.173 | - | -
NT5C: 5'-nucleotidase | H2O + Nicotinate D-ribonucleotide -> Phosphate + Nicotinate D-ribonucleoside | cytosol | 3.1.3.5 | WP_028325217.1 | -